5-phospho-alpha-D-ribose 1-diphosphate biosynthesis in Roseobacter litoralis Och 149

Class: Metabolic intermediate biosynthesis. Proteins placed by automatic annotation (unreviewed entries).

Sub-pathway: 5-phospho-alpha-D-ribose 1-diphosphate from D-ribose 5-phosphate (route I)
Step 1 of 1: ribose-phosphate diphosphokinase (EC 2.7.6.1). Genes: prs (RLO149_c027300, F7ZF69)
  D-ribose 5-phosphate + ATP = 5-phospho-alpha-D-ribose 1-diphosphate + AMP + H(+) [RHEA:15609]

Sub-pathway: 5-phospho-alpha-D-ribose 1-diphosphate from D-ribose 5-phosphate (route II)
Step 3 of 3: ribose 1,5-bisphosphate phosphokinase (EC 2.7.4.23). Genes: phnN (RLO149_c016780, F7ZHR0)
  alpha-D-ribose 1,5-bisphosphate + ATP = 5-phospho-alpha-D-ribose 1-diphosphate + ADP [RHEA:20109]
Step 3 of 3: ribose 1,5-bisphosphate phosphokinase (EC 2.7.4.23); thymidine phosphorylase (EC 2.4.2.4). Genes: phnN (RLO149_c031700, F7ZJV1)
  alpha-D-ribose 1,5-bisphosphate + ATP = 5-phospho-alpha-D-ribose 1-diphosphate + ADP [RHEA:20109]
  thymidine + phosphate = 2-deoxy-alpha-D-ribose 1-phosphate + thymine [RHEA:16037]

Not placed at a step:
Member: phosphopentomutase (EC 5.4.2.7). Genes: deoB (RLO149_c004590, F7ZIG8)
  alpha-D-ribose 1-phosphate = D-ribose 5-phosphate [RHEA:18793]
  2-deoxy-alpha-D-ribose 1-phosphate = 2-deoxy-D-ribose 5-phosphate [RHEA:27658]
